MapMan bin: Solute transport > primary active transport > V-type ATPase complex > peripheral V1 subcomplex > subunit D
Species: Solanum tuberosum
Database: MapMan bin assignment (PLAZA 5.0)
Identifier: 24.1.1.2.4
Parent bin: Solute transport > primary active transport > V-type ATPase complex > peripheral V1 subcomplex

Genes assigned to this bin (2):
- LOC102592386 (V-type proton ATPase subunit D)
- PGSC0003DMG400031396
